# Orai3
Organism: Mus musculus (translated from human by orthology)
Identifier: Q6P8G8
Protein name: Protein orai-3

Regulation collected from pathway and interaction resources:
1. Signalling regulators without a cited paper, each activates Orai3: Stim1 [KEGG-MEDICUS]
2. Binding partners, no direction known: Orai1 [DIP, HINT, IntAct, Lit-BM-17; PMID 19887627, 24954132]